# A6JX39
Organism: Rattus norvegicus (translated from human by orthology)
Evidence: text mining, prediction, high-throughput screens or automatic expansion of pathway diagrams; not curated as such by hand
Identifier: A6JX39

Text-mined or predicted regulation:
Transcription factors without a cited paper, each regulates transcription of A6JX39: A0A8I5ZMQ8, E2f4, Egr1, Esr1, Hnf4a [PAZAR, DoRothEA confidence D]; A6IQQ6 [ReMap, DoRothEA confidence D]; Ets1 [JASPAR, PAZAR, DoRothEA confidence C]; Rad21 [ENCODE-proximal]